MapMan bin: Lipid metabolism > lipid trafficking > endoplasmic reticulum-plastid lipid transfer > phospholipid transverse translocation
Species: Miscanthus sinensis
Database: MapMan bin assignment (PLAZA 5.0)
Identifier: 5.8.2.1
Parent bin: Lipid metabolism > lipid trafficking > endoplasmic reticulum-plastid lipid transfer
Child terms with annotated genes: Lipid metabolism > lipid trafficking > endoplasmic reticulum-plastid lipid transfer > phospholipid transverse translocation > ALA-ALIS flippase complex (37); Lipid metabolism > lipid trafficking > endoplasmic reticulum-plastid lipid transfer > phospholipid transverse translocation > phospholipid scramblase (2)

Lipid metabolism > lipid trafficking > endoplasmic reticulum-plastid lipid transfer > phospholipid transverse translocation > ALA-ALIS flippase complex (37):
Misin07G056600 Misin06G111900 Misin01G058700 Misin02G485400 Misin03G306200 Misin18G167600 Misin13G087500 Misin02G358500 Misin07G322100 Misin01G368800 Misin04G279000 Misin02G220800 Misin01G228100 Misin05G129000 Misin17G000300 Misin12G046800 Misin04G278900 Misin08G059400 Misin18G219200 Misin01G368900 Misin19G221300 Misin01G363100 Misin02G344700 Misin11G045000 Misin19G140100
Misin03G306100 Misin02G071400 Misin02G045600 Misin17G211300 MisinT008100 Misin19G161500 Misin03G250600 Misin01G506900 Misin03G306600 Misin04G338600 Misin12G047400 Misin18G139800

Lipid metabolism > lipid trafficking > endoplasmic reticulum-plastid lipid transfer > phospholipid transverse translocation > phospholipid scramblase (2):
- Misin12G223600
- Misin11G176100
